UMP biosynthesis via de novo pathway in Colletotrichum chlorophyti

Class: Pyrimidine metabolism. Proteins placed by automatic annotation (unreviewed entries).

Sub-pathway: (S)-dihydroorotate from bicarbonate
Step 2 of 3: aspartate carbamoyltransferase (EC 2.1.3.2); carbamoyl-phosphate synthase (glutamine-hydrolyzing) (EC 6.3.5.5); carbamoyl-phosphate synthase (ammonia) (EC 6.3.4.16); glutaminase (EC 3.5.1.2). Genes: CCHL11_01285 (A0A1Q8S7A6)
  carbamoyl phosphate + L-aspartate = N-carbamoyl-L-aspartate + phosphate + H(+) [RHEA:20013]
  hydrogencarbonate + L-glutamine + 2 ATP + H2O = carbamoyl phosphate + L-glutamate + 2 ADP + phosphate + 2 H(+) [RHEA:18633]
  hydrogencarbonate + NH4(+) + 2 ATP = carbamoyl phosphate + 2 ADP + phosphate + 2 H(+) [RHEA:18029]
  L-glutamine + H2O = L-glutamate + NH4(+) [RHEA:15889]

Sub-pathway: UMP from orotate
Step 1 of 2: orotate phosphoribosyltransferase (EC 2.4.2.10). Genes: CCHL11_04898 (A0A1Q8S2F9)
  orotidine 5'-phosphate + diphosphate = orotate + 5-phospho-alpha-D-ribose 1-diphosphate [RHEA:10380]

Not placed at a step:
Member: dihydroorotate oxidase (fumarate) (EC 1.3.98.1). Genes: CCHL11_05872 (A0A1Q8RN83)
  (S)-dihydroorotate + fumarate = orotate + succinate [RHEA:30059]
Other members. Genes: CCHL11_05416 (A0A1Q8RNR7), CCHL11_01646 (A0A1Q8RYF5)
